# Nucleotide metabolism > purines > catabolism > NSH1-NSH2 nucleoside hydrolase heterodimer > component NSH2

Organism: Durio zibethinus
Source: MapMan bin assignment (PLAZA 5.0)

Genes assigned to this bin (1):
- Duzib093G0276

Identifier: 6.1.5.3.2
Parent bin: Nucleotide metabolism > purines > catabolism > NSH1-NSH2 nucleoside hydrolase heterodimer
